Organism: Cenchrus purpureus
Source: MapMan bin assignment (PLAZA 5.0)

Genes assigned to this bin (3):
- GWHGAORA024989
- GWHGAORA060411
- GWHGAORA060434

MapMan bin: Cellular respiration > oxidative phosphorylation > ATP synthase complex > peripheral MF1 subcomplex > subunit delta/OSCP
Identifier: 2.4.6.2.4
Parent bin: Cellular respiration > oxidative phosphorylation > ATP synthase complex > peripheral MF1 subcomplex
